Neobacillus novalis XLM17
=========================

Carbohydrate-active enzymes of this genome, by CAZy family (locus or protein name [GenBank protein]).
Taxonomy ID: 220687
Lineage: cellular organisms; Bacteria; Bacillati; Bacillota; Bacilli; Caryophanales; Bacillaceae; Neobacillus
Glycoside Hydrolases (GH) in 45 proteins; GlycosylTransferases (GT) in 49 proteins; Polysaccharide Lyases (PL) in 2 proteins; Carbohydrate Esterases (CE) in 9 proteins; Carbohydrate-Binding Modules (CBM) in 28 proteins

GH1 (2): QNH39_25880 [WHY85965.1]; QNH39_24205 [WHY85674.1]
GH2+CBM32 (1): QNH39_10435 [WHY88222.1]
GH3 (5): QNH39_23330 [WHY85510.1]; QNH39_24955 (NagZ) [WHY85811.1]; QNH39_10470 [WHY89004.1]; QNH39_04085 [WHY87050.1]; QNH39_26170 [WHY86019.1]
GH3+CBM6+GH30+CBM6+CBM6+CBM6+CBM6 (1): QNH39_24240 [WHY85681.1]
GH4 (2): QNH39_24245 [WHY85682.1]; QNH39_25755 (MelA) [WHY85941.1]
GH13 (5): QNH39_05450 [WHY87302.1]; QNH39_07785 [WHY87723.1]; QNH39_24060 [WHY85649.1]; QNH39_05475 [WHY87306.1]; QNH39_13345 (TreC) [WHY88753.1]
GH18 (4): QNH39_14730 (fragment) [WHY83942.1]; QNH39_13805 [WHY88840.1]; QNH39_14745 (fragment) [WHY83944.1]; QNH39_13610 [WHY88803.1]
GH23 (1): QNH39_02520 [WHY86770.1]
GH28 (1): QNH39_20875 [WHY85078.1]
GH36 (1): QNH39_03395 [WHY86931.1]
GH38 (2): QNH39_26290 (MngB) [WHY86042.1]; QNH39_26205 [WHY86026.1]
GH65 (1): QNH39_24090 [WHY85655.1]
GH73 (3): QNH39_23040 [WHY85456.1]; QNH39_11380 [WHY88395.1]; QNH39_23015 [WHY85451.1]
GH84+CBMnc+CBMnc+CBMnc (1): QNH39_25970 [WHY85983.1]
GH105 (1): QNH39_20855 [WHY85074.1]
GH170 (2): QNH39_24260 [WHY85684.1]; QNH39_23640 [WHY85569.1]
GH171 (1): QNH39_23325 [WHY85509.1]
GHnc (2): QNH39_13105 [WHY88709.1]; QNH39_23515 [WHY85544.1]
GT1 (1): QNH39_02925 [WHY86845.1]
GT2 (9): QNH39_17975 [WHY84538.1]; QNH39_21640 [WHY85195.1]; QNH39_21605 [WHY85189.1]; QNH39_21855 [WHY85235.1]; QNH39_22755 [WHY89117.1]; QNH39_26445 [WHY86071.1]; QNH39_21625 [WHY85192.1]; QNH39_12480 [WHY88600.1]; QNH39_21685 [WHY85202.1]
GT4 (19): QNH39_03955 [WHY87028.1]; QNH39_03590 [WHY86960.1]; QNH39_23875 [WHY85613.1]; QNH39_11645 [WHY88443.1]; QNH39_22970 [WHY85444.1]; QNH39_21620 [WHY85191.1]; QNH39_21690 [WHY85203.1]; QNH39_21675 (fragment) [WHY89112.1]; QNH39_23900 [WHY85618.1]; QNH39_23915 [WHY85621.1]; QNH39_21610 [WHY89110.1]; QNH39_17400 (BshA) [WHY84427.1]; QNH39_21670 [WHY85200.1]; QNH39_23895 [WHY85617.1]; QNH39_21615 [WHY85190.1]; QNH39_18985 [WHY84722.1]; QNH39_26470 [WHY86076.1]; QNH39_22940 [WHY85438.1]; QNH39_21695 [WHY85204.1]
GT4+GT4 (1): QNH39_26580 [WHY86098.1]
GT5 (1): QNH39_20995 (GlgA) [WHY85101.1]
GT26 (2): QNH39_26605 [WHY86103.1]; QNH39_22995 [WHY85449.1]
GT28 (3): QNH39_09210 (MurG) [WHY87996.1]; QNH39_23720 [WHY85584.1]; QNH39_22685 [WHY85391.1]
GT32 (1): QNH39_26450 [WHY86072.1]
GT35 (1): QNH39_20990 [WHY85100.1]
GT51 (5): QNH39_11210 [WHY88362.1]; QNH39_07370 [WHY87641.1]; QNH39_17330 [WHY84414.1]; QNH39_20505 [WHY89095.1]; QNH39_27205 [WHY89159.1]
GT119 (5): QNH39_08980 [WHY87951.1]; QNH39_09205 (SpovE) [WHY87995.1]; QNH39_22235 [WHY85308.1]; QNH39_01750 [WHY86643.1]; QNH39_11745 [WHY88462.1]
GTnc (1): QNH39_26460 [WHY86074.1]
PL9 (1): QNH39_24045 [WHY85646.1]
PL44 (1): QNH39_04090 [WHY87051.1]
CE4 (6): QNH39_23680 [WHY85577.1]; QNH39_22365 [WHY85331.1]; QNH39_09765 [WHY88102.1]; QNH39_06335 (PdaA) [WHY87468.1]; QNH39_00940 (PdaB) [WHY86504.1]; QNH39_20695 [WHY85043.1]
CE9 (2): QNH39_25715 (fragment) [WHY85933.1]; QNH39_07110 (NagA) [WHY87589.1]
CE14 (1): QNH39_17405 (Bshb1) [WHY84428.1]
CBM32+GH92+CBMnc (1): QNH39_24330 [WHY85698.1]
CBM48+GH13 (1): QNH39_21010 (GlgB) [WHY85104.1]
CBM50 (8): QNH39_19905 (SpoviD) [WHY84897.1]; QNH39_17665 [WHY84478.1]; QNH39_06155 (SafA) [WHY87435.1]; QNH39_19705 (SafA) [WHY84859.1]; QNH39_12835 [WHY88659.1]; QNH39_27835 [WHY86332.1]; QNH39_21380 [WHY85146.1]; QNH39_17695 [WHY84484.1]
CBM50+CBM50 (5): QNH39_27640 [WHY86294.1]; QNH39_12990 [WHY88689.1]; QNH39_13380 [WHY88759.1]; QNH39_24440 [WHY85718.1]; QNH39_16395 [WHY84240.1]
CBM50+CBM50+CBM50 (2): QNH39_26620 [WHY86106.1]; QNH39_13730 [WHY88825.1]
CBM50+CBM50+CBM50+GH18 (1): QNH39_23520 [WHY85545.1]
CBM50+CBM50+GH18 (4): QNH39_01285 [WHY86556.1]; QNH39_00115 [WHY86371.1]; QNH39_02190 [WHY86711.1]; QNH39_15855 [WHY84150.1]
CBM68+CBM48+GH13 (1): QNH39_20625 (PulA) [WHY85029.1]